Other glycan degradation - Scedosporium apiospermum
KEGG pathway sapo00511
Organism: Scedosporium apiospermum (Eukaryotes > Fungi > Ascomycetes > Sordariomycetes)
The steps and any description are KEGG's general ones. This genome's genes are matched to them by orthology.
Class: Metabolism > Glycan biosynthesis and metabolism

Genes
SAPIO_CDS9061: Glycosyl hydrolase family 2 [K01190; EC 3.2.1.23]
SAPIO_CDS3622: Beta-hexosaminidase [K12373; EC 3.2.1.52]
SAPIO_CDS3323: Alpha-mannosidase [K01191; EC 3.2.1.24]
SAPIO_CDS4212: putative beta-mannosidase B [K01192; EC 3.2.1.25]
SAPIO_CDS1300: putative beta-mannosidase B [K01192; EC 3.2.1.25]
SAPIO_CDS8792: Beta-mannosidase-like protein [K01192; EC 3.2.1.25]
